Organism: Rodentibacter genomosp. 1. Proteins placed by automatic annotation (unreviewed entries).

Sub-pathway: thiamine diphosphate from thiamine phosphate
Step 1 of 1: thiamine-phosphate kinase (EC 2.7.4.16). Genes: thiL (BKK54_01695, A0A1V3J8I6)
  thiamine phosphate + ATP = thiamine diphosphate + ADP [RHEA:15913]

Not placed at a step:
Member: tRNA uracil 4-sulfurtransferase (EC 2.8.1.4). Genes: thiI (BKK54_01345, A0A1V3JA76)
  [ThiI sulfur-carrier protein]-S-sulfanyl-L-cysteine + a uridine in tRNA + 2 reduced [2Fe-2S]-[ferredoxin] + ATP + H(+) = [ThiI sulfur-carrier protein]-L-cysteine + a 4-thiouridine in tRNA + 2 oxidized [2Fe-2S]-[ferredoxin] + AMP + diphosphate [RHEA:24176]
  [ThiS sulfur-carrier protein]-C-terminal Gly-Gly-AMP + S-sulfanyl-L-cysteinyl-[cysteine desulfurase] + AH2 = [ThiS sulfur-carrier protein]-C-terminal-Gly-aminoethanethioate + L-cysteinyl-[cysteine desulfurase] + A + AMP + 2 H(+) [RHEA:43340]

Pathway: thiamine diphosphate biosynthesis (cofactor biosynthesis) in Rodentibacter genomosp. 1.
